# Flagellar assembly - Paradevosia tibetensis
KEGG pathway yti02040
Organism: Paradevosia tibetensis (Prokaryotes > Bacteria > Alphaproteobacteria > Paradevosia)
Projected from a reference pathway through KEGG orthologs, so not all of it need apply to this organism.
Class: Cellular Processes > Cell motility

Genes
* fliE (FNA67_14095): flagellar hook-basal body complex protein FliE [K02408]
* fliF (FNA67_17570): flagellar M-ring protein FliF [K02409]
* fliG (FNA67_17575): flagellar motor switch protein FliG [K02410]
* fliH (FNA67_17580): flagellar assembly protein H [K02411]
* fliI (FNA67_17630): flagellar protein export ATPase FliI [K02412; EC 7.4.2.8]
* fliJ (FNA67_17625): flagellar export protein FliJ [K02413]
* FNA67_17550: hypothetical protein [K02414]
* fliL (FNA67_14140): flagellar basal body-associated protein FliL [K02415]
* fliM (FNA67_14135): flagellar motor switch protein FliM [K02416]
* FNA67_13130: flagellar motor switch protein FliN [K02417]
* fliN (FNA67_17585): flagellar motor switch protein FliN [K02417]
* FNA67_14110: FliO/MopB family protein [K02418]
* fliP (FNA67_14115): flagellar type III secretion system pore protein FliP [K02419]
* FNA67_14090: flagellar biosynthetic protein FliQ [K02420]
* fliR (FNA67_14085): flagellar type III secretion system protein FliR [K02421]
* flhB (FNA67_14080): flagellar biosynthesis protein FlhB [K02401]
* flgA (FNA67_14155): flagellar basal body P-ring formation protein FlgA [K02386]
* flgB (FNA67_14105): flagellar basal body rod protein FlgB [K02387]
* flgC (FNA67_14100): flagellar basal body rod protein FlgC [K02388]
* FNA67_17555: flagellar hook assembly protein FlgD [K02389]
* FNA67_14235: flagellar hook-basal body complex protein [K02390]
* flgE (FNA67_19365): flagellar hook protein FlgE [K02390]
* flgF (FNA67_14145): flagellar basal-body rod protein FlgF [K02391]
* flgG (FNA67_14150): flagellar basal-body rod protein FlgG [K02392]
* FNA67_14160: flagellar basal body L-ring protein FlgH [K02393]
* FNA67_14190: flagellar basal body P-ring protein FlgI [K02394]
* FNA67_14195: chemotactic signal-response protein chel [K02395]
* flgK (FNA67_14230): flagellar hook-associated protein FlgK [K02396]
* flgK (FNA67_19380): flagellar hook-associated protein FlgK [K02396]
* FNA67_19385: flagellin [K02397]
* FNA67_14225: hypothetical protein [K02397]
* FNA67_14210: hypothetical protein [K02406]
* motA (FNA67_17845): flagellar motor stator protein MotA [K02556]
* FNA67_18430: flagellar motor protein PomA [K02556]
* FNA67_17850: OmpA family protein [K02557]
* FNA67_18065: peptidoglycan -binding protein [K02557]
* FNA67_18425: OmpA family protein [K02557]
* rpoD (FNA67_15600): RNA polymerase sigma factor RpoD [K03086]
* rpoN (FNA67_01430): RNA polymerase factor sigma-54 [K03092]
* FNA67_17590: sigma-54-dependent Fis family transcriptional regulator [K10943]
